# Sulfur metabolism - Actinomyces gaoshouyii
KEGG pathway actp00920
Organism: Actinomyces gaoshouyii (Prokaryotes > Bacteria > Actinomycetota > Actinomyces)
Genes are placed on KEGG's reference pathway by orthology. The organism may not use every step.
Class: Metabolism > Energy metabolism

Sulfur is an essential element for life and the metabolism of organic sulfur compounds plays an important role in the global sulfur cycle. Sulfur occurs in various oxidation states ranging from +6 in sulfate to -2 in sulfide (H2S). Sulfate reduction can occur in both an energy consuming assimilatory pathway and an energy producing dissimilatory pathway. The assimilatory pathway, which is found in a wide range of organisms, produces reduced sulfur compounds for the biosynthesis of S-containing amino acids and does not lead to direct excretion of sulfide. In the dissimilatory pathway, which is restricted to obligatory anaerobic bacterial and archaeal lineages, sulfate (or sulfur) is the terminal electron acceptor of the respiratory chain producing large quantities of inorganic sulfide. Both pathways start from the activation of sulfate by reaction with ATP to form adenylyl sulfate (APS). In the assimilatory pathway APS is converted to 3'-phosphoadenylyl sulfate (PAPS) and then reduced to sulfite, and sulfite is further reduced to sulfide by the assimilatory sulfite reductase. In the dissimilatory pathway APS is directly reduced to sulfite, and sulfite is further reduced to sulfide by the dissimilatory sulfite reductase. The capacity for oxidation of sulfur is quite widespread among bacteria and archaea, comprising phototrophs and chemolithoautotrophs. The SOX (sulfur-oxidation) system is a well-known sulfur oxidation pathway and is found in both photosynthetic and non-photosynthetic sulfur-oxidizing bacteria. Green sulfur bacteria and purple sulfur bacteria carry out anoxygenic photosynthesis with reduced sulfur compounds such as sulfide and elemental sulfur, as well as thiosulfate (in some species with the SOX system), as the electron donor for photoautotrophic growth. In some chemolithoautotrophic sulfur oxidizers (such as Thiobacillus denitrificans), it has been suggested that dissimilatory sulfur reduction enzymes operate in the reverse direction, forming a sulfur oxidation pathway from sulfite to APS and then to sulfate.

## Assimilatory sulfate reduction, sulfate => H2S (module M00176, partly present)
1) Sulfate <=> Adenylyl sulfate. ATP + Sulfate <=> Diphosphate + Adenylyl sulfate (R00529, EC 2.7.7.4). Catalysed by sulfate adenylyltransferase subunit 1: B6G06_02445; sulfate adenylyltransferase subunit 2: B6G06_02450.
2) Adenylyl sulfate => 3'-Phosphoadenylyl sulfate. Reaction R00509. No gene is listed for this step.
3) 3'-Phosphoadenylyl sulfate => Sulfite. Thioredoxin + 3'-Phosphoadenylyl sulfate <=> Thioredoxin disulfide + Sulfite + Adenosine 3',5'-bisphosphate (R02021, EC 1.8.4.8). Catalysed by phosphoadenosine phosphosulfate reductase: B6G06_02455.
4) Sulfite <=> Hydrogen sulfide. Hydrogen sulfide + 6 Oxidized ferredoxin + 3 H2O <=> Sulfite + 6 Reduced ferredoxin + 6 H+ (R00859, EC 1.8.7.1). Catalysed by sulfite reductase (ferredoxin): B6G06_02460.

## Further reactions
- L-Serine => O-Acetyl-L-serine. L-Serine + Acetyl-CoA <=> O-Acetyl-L-serine + CoA (R00586, EC 2.3.1.30). Catalysed by serine O-acetyltransferase: B6G06_02255.
- O-Succinyl-L-homoserine + Hydrogen sulfide => Succinate + L-Homocysteine. O-Succinyl-L-homoserine + Hydrogen sulfide <=> L-Homocysteine + Succinate (R01288, EC 2.5.1.48). Catalysed by cystathionine gamma-synthase: B6G06_00295.
- L-Homoserine => O-Succinyl-L-homoserine. Succinyl-CoA + L-Homoserine <=> CoA + O-Succinyl-L-homoserine (R01777, EC 2.3.1.46). Catalysed by homoserine O-acetyltransferase/O-succinyltransferase: B6G06_01520.

## Other genes on the map
- B6G06_08155: hypothetical protein [K15553]
- B6G06_08150: ABC transporter permease [K15554]
- B6G06_08145: ABC transporter ATP-binding protein [K15555; EC 7.6.2.14]
- B6G06_02260: cysteine synthase

## Modules complete in this genome
- Cysteine biosynthesis, serine => cysteine (M00021)
